Pathway: Linoleic acid metabolism - Epinephelus lanceolatus (giant grouper)
KEGG pathway ely00591
Organism: Epinephelus lanceolatus (giant grouper) (Eukaryotes > Animals > Fishes > other Teleostei)
Genes are placed on KEGG's reference pathway by orthology. The organism may not use every step.
Class: Metabolism > Lipid metabolism

Reactions:
Phosphatidylcholine => Linoleate. Phosphatidylcholine + H2O <=> 1-Acyl-sn-glycero-3-phosphocholine + Linoleate (R07064, EC 3.1.1.4). Catalysed by secretory phospholipase A2: pla2g12b (117248811), pla2g12a (117250978), 117252739, 117252894, pla2g1b (117252896), 117255007, proca1 (117259417), pla2g10 (117268647), pla2g3 (117269526), 117270055, 117270150; phospholipase B1, membrane-associated: 117270442; cytosolic phospholipase A2: pla2g4ab (117254190), 117268534; calcium-independent phospholipase A2: pla2g6 (117255594); HRAS-like suppressor 3: 117266911.
Linoleate => 9(10)-EpOME. Linoleate + Oxygen + NADPH + H+ <=> 9(10)-EpOME + NADP+ + H2O (R07055, EC 1.14.14.1). Catalysed by cytochrome P450 family 2 subfamily J: 117253502; cytochrome P450 family 3 subfamily A: 117248526, 117248527, 117248593, 117254556, 117254557, 117258895.
Linoleate => 12(13)-EpOME. Linoleate + Oxygen + NADPH + H+ <=> 12(13)-EpOME + NADP+ + H2O (R07056, EC 1.14.14.1). Catalysed by cytochrome P450 family 2 subfamily J: 117253502; cytochrome P450 family 3 subfamily A: 117248526, 117248527, 117248593, 117254556, 117254557, 117258895.
